RNA polymerase - Candidatus Phytoplasma oryzae
KEGG pathway poe03020
Organism: Candidatus Phytoplasma oryzae (Prokaryotes > Bacteria > Mycoplasmatota > Phytoplasma)
The steps and any description are KEGG's general ones. This genome's genes are matched to them by orthology.
Only part of this genome's gene assignments is listed here.
Class: Genetic Information Processing > Transcription

## Genes
rpoC (PIE28_01690): DNA-directed RNA polymerase subunit beta' [K03046; EC 2.7.7.6]
rpoZ (PIE28_01650): DNA-directed RNA polymerase subunit omega [K03060; EC 2.7.7.6]
